MapMan bin: Amino acid metabolism > degradation > branched-chain amino acid > branched-chain alpha-keto acid dehydrogenase complex > dihydrolipoamide dehydrogenase component E3
Species: Oryza sativa ssp. indica
Database: MapMan bin assignment (PLAZA 5.0)
Identifier: 4.2.7.2.3
Parent bin: Amino acid metabolism > degradation > branched-chain amino acid > branched-chain alpha-keto acid dehydrogenase complex

Genes assigned to this bin (2):
- OsR498G0100835400.01
- OsR498G0509787700.01
